One subsystem of EMBL GEMs Bacillus koreensis DSM 16467, a genome-scale metabolic model of Bacillus koreensis DSM 16467: 19 reactions and 21 genes.
The model file names no subsystems; reactions are grouped by the subsystem or pathway that their identifiers have in BiGG, VMH, KEGG or MetaCyc, so a group may be only a fragment of its pathway.

1. Adenylosuccinate synthase, EC 6.3.4.4
   L-Aspartate + GTP + IMP => N6-(1,2-Dicarboxyethyl)-AMP + GDP + 2 H+ + Phosphate  (cytosol)
   Genes: WP_053401809.1

2. Adenylsuccinate lyase, EC 4.3.2.2
   N6-(1,2-Dicarboxyethyl)-AMP <=> AMP + Fumarate  (cytosol)
   Genes: WP_053403226.1

3. Adenylosuccinate lyase, EC 4.3.2.2
   (S)-2-[5-Amino-1-(5-phospho-D-ribosyl)imidazole-4-carboxamido]succinate <=> 5-Amino-1-(5-Phospho-D-ribosyl)imidazole-4-carboxamide + Fumarate  (cytosol)
   Genes: WP_053403226.1

4. Phosphoribosylaminoimidazolecarboxamide formyltransferase, EC 2.1.2.3
   10-Formyltetrahydrofolate + 5-Amino-1-(5-Phospho-D-ribosyl)imidazole-4-carboxamide <=> 5-Formamido-1-(5-phospho-D-ribosyl)imidazole-4-carboxamide + 5,6,7,8-Tetrahydrofolate  (cytosol)
   Genes: WP_053403218.1

5. Phosphoribosylglycinamide formyltransferase, EC 2.1.2.2
   10-Formyltetrahydrofolate + N1-(5-Phospho-D-ribosyl)glycinamide <=> N2-Formyl-N1-(5-phospho-D-ribosyl)glycinamide + H+ + 5,6,7,8-Tetrahydrofolate  (cytosol)
   Genes: WP_053403219.1

6. Phosphoribosylaminoimidazole carboxylase, EC 6.3.4.18
   5-amino-1-(5-phospho-D-ribosyl)imidazole + ATP + Bicarbonate => 5-phosphoribosyl-5-carboxyaminoimidazole + ADP + H+ + Phosphate  (cytosol)
   Genes: WP_053402793.1

7. Phosphoribosylaminoimidazole carboxylase (mutase rxn), EC 5.4.99.18
   5-amino-1-(5-phospho-D-ribosyl)imidazole-4-carboxylate <=> 5-phosphoribosyl-5-carboxyaminoimidazole  (cytosol)
   Genes: WP_053402793.1

8. Aspartate carbamoyltransferase, EC 2.1.3.2
   L-Aspartate + Carbamoyl phosphate => N-Carbamoyl-L-aspartate + H+ + Phosphate  (cytosol)
   Genes: WP_053403348.1

9. Dihydroorotase, EC 3.5.2.3
   (S)-Dihydroorotate + H2O <=> N-Carbamoyl-L-aspartate + H+  (cytosol)
   Genes: WP_053399945.1 or WP_053403046.1 or WP_053403347.1

10. CTP synthase (glutamine), EC 6.3.4.2
   ATP + L-Glutamine + H2O + UTP => ADP + CTP + L-Glutamate + 2 H+ + Phosphate  (cytosol)
   Genes: WP_053403742.1

11. Dihydoorotic acid dehydrogenase  irreversible, EC 1.3.99.11
   (S)-Dihydroorotate + O2 => Hydrogen peroxide + Orotate  (cytosol)
   Genes: WP_053403343.1 and WP_053403344.1

12. Orotate phosphoribosyltransferase, EC 2.4.2.10
   Orotidine 5'-phosphate + Diphosphate <=> Orotate + 5-Phospho-alpha-D-ribose 1-diphosphate  (cytosol)
   Genes: WP_053403341.1

13. Glutamine phosphoribosyldiphosphate amidotransferase, EC 2.4.2.14
   L-Glutamine + H2O + 5-Phospho-alpha-D-ribose 1-diphosphate => L-Glutamate + Diphosphate + 5-Phospho-beta-D-ribosylamine  (cytosol)
   Genes: WP_053403221.1

14. Phosphoribosylglycinamide synthase, EC 6.3.4.13
   ATP + Glycine + 5-Phospho-beta-D-ribosylamine <=> ADP + N1-(5-Phospho-D-ribosyl)glycinamide + H+ + Phosphate  (cytosol)
   Genes: WP_053403217.1

15. IMP dehydrogenase, EC 1.1.1.205
   H2O + IMP + NAD+ => H+ + NADH + Xanthosine 5'-phosphate  (cytosol)
   Genes: WP_053399788.1 or WP_053401062.1

16. GMP synthase, EC 6.3.5.2
   ATP + L-Glutamine + H2O + Xanthosine 5'-phosphate => AMP + L-Glutamate + GMP + 2 H+ + Diphosphate  (cytosol)
   Genes: WP_053402953.1

17. Guanylate kinase  GMPdATP, EC 2.7.4.8
   DATP + GMP <=> DADP + GDP  (cytosol)
   Genes: WP_053403336.1

18. Orotidine-5'-phosphate decarboxylase, EC 4.1.1.23
   H+ + Orotidine 5'-phosphate => CO2 + UMP  (cytosol)
   Genes: WP_053403342.1

19. Phosphoribosylaminoimidazolesuccinocarboxamide synthase, EC 6.3.2.6
   5-amino-1-(5-phospho-D-ribosyl)imidazole-4-carboxylate + L-Aspartate + ATP => (S)-2-[5-Amino-1-(5-phospho-D-ribosyl)imidazole-4-carboxamido]succinate + ADP + H+ + Phosphate  (cytosol)
   Genes: WP_053403225.1

Genes: WP_053403226.1, WP_053401809.1, WP_053403218.1, WP_053402793.1, WP_053403348.1, WP_053403742.1, WP_053403343.1, WP_053403344.1, WP_053399945.1, WP_053403046.1, WP_053403347.1, WP_053403219.1, WP_053403336.1, WP_053403221.1, WP_053402953.1, WP_053399788.1, WP_053401062.1, WP_053403342.1, WP_053403341.1, WP_053403217.1, WP_053403225.1

Subsystem: Purine and Pyrimidine Biosynthesis